AGORA2 Propionibacterium avidum ATCC 25577: Thiamine metabolism
Organism: Propionibacterium avidum ATCC 25577
10 reactions and 19 genes.
Reactions are grouped by the subsystem they have in other AGORA2 strains.

reaction | equation | compartment | EC | gene rule | PMID
THZPSN: thiazole phosphate synthesis | ATP + L-cysteine + 1-deoxy-D-xylulose 5-phosphate + L-tyrosine → 4-Hydroxy-benzyl alcohol + 4-Methyl-5-(2-phosphoethyl)-thiazole + L-alanine + AMP + Carbon dioxide + Water + proton + Diphosphate | cytoplasm | - | unknown genes and (WP_004808737.1 or HMPREF9153_RS08875) | -
TMPPP: thiamine-phosphate diphosphorylase | 2-Methyl-4-amino-5-hydroxymethylpyrimidine diphosphate + 4-Methyl-5-(2-phosphoethyl)-thiazole + proton → Diphosphate + Thiamin monophosphate | cytoplasm | 2.5.1.3 | HMPREF9153_RS10030 or HMPREF9153_RS05535 | -
THMP: Thiamin Phosphatase | Water + Thiamin monophosphate → hydrogenphosphate + Thiamin | cytoplasm | 3.1.3.1, 3.1.3.100, 3.1.3.2 | WP_023032618.1 | -
TMK: thiamine kinase | ATP + Thiamin → ADP + proton + Thiamin monophosphate | cytoplasm | 2.7.1.89 | WP_004808988.1 | -
TMPK: thiamine-phosphate kinase | ATP + Thiamin monophosphate → ADP + Thiamine diphosphate | cytoplasm | 2.7.4.16 | WP_004810989.1 or HMPREF9153_RS07755 | -
TMPPP_1: Thiamine-phosphate diphosphorylase | 2-Methyl-4-amino-5-hydroxymethylpyrimidine diphosphate + 4-Methyl-5-[2-(phosphonooxy)ethyl]-1,3-thiazole-2-carboxylate + 2 proton ⇌ Carbon dioxide + Diphosphate + Thiamin monophosphate | cytoplasm | - | 997355.3.1128_5.peg or 997355.3.2045_5.peg | -
TMN: thiaminase | Water + Thiamin → 4-Amino-5-hydroxymethyl-2-methylpyrimidine + 4-Methyl-5-(2-hydroxyethyl)-thiazole + proton | cytoplasm | 3.5.99.2 | HMPREF9153_RS07240 or WP_004810786.1 | -
HMPK1: hydroxymethylpyrimidine kinase (ATP) | 4-Amino-5-hydroxymethyl-2-methylpyrimidine + ATP → 4-Amino-2-methyl-5-phosphomethylpyrimidine + ADP + proton | cytoplasm | 2.7.1.49 | HMPREF9153_RS05520 | -
PMPK: phosphomethylpyrimidine kinase | 4-Amino-2-methyl-5-phosphomethylpyrimidine + ATP → 2-Methyl-4-amino-5-hydroxymethylpyrimidine diphosphate + ADP | cytoplasm | 2.7.4.7 | 997355.3.1125_18.peg or 997355.3.317_18.peg | -
HETZK: hydroxyethylthiazole kinase | 4-Methyl-5-(2-hydroxyethyl)-thiazole + ATP → 4-Methyl-5-(2-phosphoethyl)-thiazole + ADP + proton | cytoplasm | 2.7.1.50 | HMPREF9153_RS05530 or WP_004810239.1 or HMPREF9153_RS10035 or WP_023032572.1 | -

Genes: HMPREF9153_RS05530, WP_004810239.1, HMPREF9153_RS10035, WP_023032572.1, HMPREF9153_RS05520, 997355.3.1125_18.peg, 997355.3.317_18.peg, WP_023032618.1, WP_004808737.1, HMPREF9153_RS08875, WP_004808988.1, HMPREF9153_RS07240, WP_004810786.1, WP_004810989.1, HMPREF9153_RS07755, HMPREF9153_RS10030, HMPREF9153_RS05535, 997355.3.1128_5.peg, 997355.3.2045_5.peg